Tetrahydrofolate biosynthesis in Prosthecobacter fusiformis

Class: Cofactor biosynthesis. Proteins placed by automatic annotation (unreviewed entries).

Sub-pathway: 7,8-dihydrofolate from 2-amino-4-hydroxy-6-hydroxymethyl-7,8-dihydropteridine diphosphate and 4-aminobenzoate
Step 1 of 2: dihydropteroate synthase (EC 2.5.1.15). Genes: EI77_03356 (A0A4R7RQU2)
  (7,8-dihydropterin-6-yl)methyl diphosphate + 4-aminobenzoate = 7,8-dihydropteroate + diphosphate [RHEA:19949]

Sub-pathway: 5,6,7,8-tetrahydrofolate from 7,8-dihydrofolate
Step 1 of 1: dihydrofolate reductase (EC 1.5.1.3). Genes: EI77_02124 (A0A4R7S0N0)
  (6S)-5,6,7,8-tetrahydrofolate + NADP(+) = 7,8-dihydrofolate + NADPH + H(+) [RHEA:15009]

Not placed at a step:
Other members. Genes: EI77_01770 (A0A4R7S4F5), EI77_00798 (A0A4R7SS50)
